Pathway: Glycine, serine and threonine metabolism - Scyliorhinus canicula (smaller spotted catshark)
KEGG pathway scau00260
Organism: Scyliorhinus canicula (smaller spotted catshark) (Eukaryotes > Animals > other Vertebrates > Cartilaginous fishes)
Genes are placed on KEGG's reference pathway by orthology. The organism may not use every step.
Class: Metabolism > Amino acid metabolism

Serine biosynthesis, glycerate-3P => serine (module M00020, complete in this genome):
1. 3-Phospho-D-glycerate <=> 3-Phosphonooxypyruvate. 3-Phospho-D-glycerate + NAD+ <=> 3-Phosphonooxypyruvate + NADH + H+ (R01513, EC 1.1.1.95). Catalysed by D-3-phosphoglycerate dehydrogenase / 2-oxoglutarate reductase: phgdh (119961918).
2. 3-Phosphonooxypyruvate <=> O-Phospho-L-serine. O-Phospho-L-serine + 2-Oxoglutarate <=> 3-Phosphonooxypyruvate + L-Glutamate (R04173, EC 2.6.1.52). Catalysed by phosphoserine aminotransferase: psat1 (119970381).
3. O-Phospho-L-serine => L-Serine. O-Phospho-L-serine + H2O <=> L-Serine + Orthophosphate (R00582, EC 3.1.3.3). Catalysed by phosphoserine phosphatase: psph (119974786).

Betaine biosynthesis, choline => betaine (module M00555, complete in this genome):
1. Choline => Betaine aldehyde. Choline + Acceptor <=> Betaine aldehyde + Reduced acceptor (R01025, EC 1.1.99.1). Catalysed by choline dehydrogenase: chdh (119974006).
2. Betaine aldehyde => Betaine. Betaine aldehyde + NAD+ + H2O <=> Betaine + NADH + 2 H+ (R02565, EC 1.2.1.8). Catalysed by aldehyde dehydrogenase family 7 member A1: aldh7a1 (119970407). Alternatively: Betaine aldehyde + NADP+ + H2O <=> Betaine + NADPH + 2 H+ (R02566, EC 1.2.1.8). Catalysed by aldehyde dehydrogenase family 7 member A1: aldh7a1.

Glycine cleavage system (module M00621, complete in this genome):
1. Glycine + Lipoylprotein <=> [Protein]-S8-aminomethyldihydrolipoyllysine + CO2 (R03425, EC 1.4.4.2). Catalysed by glycine cleavage system P protein (glycine dehydrogenase): gldc (119970158).
2. [Protein]-S8-aminomethyldihydrolipoyllysine + Tetrahydrofolate <=> Dihydrolipoylprotein + 5,10-Methylenetetrahydrofolate + Ammonia (R04125, EC 2.1.2.10). Catalysed by glycine cleavage system T protein (aminomethyltransferase): amt (119973166).
3. Dihydrolipoylprotein => Lipoylprotein. Dihydrolipoylprotein + NAD+ <=> Lipoylprotein + NADH + H+ (R03815, EC 1.8.1.4). Catalysed by dihydrolipoyl dehydrogenase: dld (119973777).
4. From the substrate of step 2: Glycine + Tetrahydrofolate => Ammonia + 5,10-Methylenetetrahydrofolate. Glycine + Tetrahydrofolate + NAD+ <=> 5,10-Methylenetetrahydrofolate + Ammonia + CO2 + NADH + H+ (R01221, EC 1.4.1.27). Catalysed by glycine cleavage system P protein (glycine dehydrogenase): gldc; dihydrolipoyl dehydrogenase: dld; glycine cleavage system T protein (aminomethyltransferase): amt; glycine cleavage system H protein: 119971161.

Betaine metabolism, animals, betaine => glycine (module M00974, complete in this genome):
1. Betaine => N,N-Dimethylglycine. Betaine + L-Homocysteine <=> N,N-Dimethylglycine + L-Methionine (R02821, EC 2.1.1.5). Catalysed by betaine-homocysteine S-methyltransferase: bhmt (119970632).
2. N,N-Dimethylglycine => Sarcosine. N,N-Dimethylglycine + Tetrahydrofolate + Electron-transferring flavoprotein <=> Sarcosine + 5,10-Methylenetetrahydrofolate + Reduced electron-transferring flavoprotein (R01565, EC 1.5.8.4). Catalysed by dimethylglycine dehydrogenase: dmgdh (119970631).
3. Sarcosine => Glycine. Sarcosine + Tetrahydrofolate + Electron-transferring flavoprotein <=> Glycine + 5,10-Methylenetetrahydrofolate + Reduced electron-transferring flavoprotein (R00611, EC 1.5.8.3). Catalysed by sarcosine dehydrogenase: sardh (119955577).

Betaine degradation, bacteria, betaine => pyruvate (module M00975, partly present):
1. Betaine => N,N-Dimethylglycine. Reaction R13016. No gene is listed for this step.
2. N,N-Dimethylglycine => Sarcosine. Reaction R01565 (dmgdh), as in step 2 of module M00974.
3. Sarcosine => Glycine. Sarcosine + H2O + Oxygen <=> Glycine + Formaldehyde + Hydrogen peroxide (R00610, EC 1.5.3.1). Catalysed by sarcosine oxidase / L-pipecolate oxidase: pipox (119974930).
4. Glycine <=> L-Serine. 5,10-Methylenetetrahydrofolate + Glycine + H2O <=> Tetrahydrofolate + L-Serine (R00945, EC 2.1.2.1). Catalysed by glycine hydroxymethyltransferase: shmt1 (119978645).
5. L-Serine => Pyruvate. L-Serine <=> Pyruvate + Ammonia (R00220, EC 4.3.1.17, 4.3.1.19). Catalysed by threonine dehydratase: 119956084; L-serine/L-threonine ammonia-lyase: sdsl (119962698).

Further reactions:
L-Cystathionine <=> L-Cysteine. L-Cystathionine + H2O <=> L-Cysteine + Ammonia + 2-Oxobutanoate (R01001, EC 4.4.1.1). Catalysed by cystathionine gamma-lyase: 119964646.
L-Threonine <=> Glycine. L-Threonine <=> Glycine + Acetaldehyde (R00751, EC 4.1.2.48). Catalysed by threonine aldolase: tha1 (119953708).
Glycine => Glyoxylate. Glycine + H2O + Oxygen <=> Glyoxylate + Ammonia + Hydrogen peroxide (R00366, EC 1.4.3.3). Catalysed by D-amino-acid oxidase: 119977753.
Glycine <=> Sarcosine. S-Adenosyl-L-methionine + Glycine <=> S-Adenosyl-L-homocysteine + Sarcosine (R00367, EC 2.1.1.20). Catalysed by glycine N-methyltransferase: gnmt (119967031).
Glycine <=> L-2-Amino-3-oxobutanoic acid. Acetyl-CoA + Glycine <=> CoA + L-2-Amino-3-oxobutanoic acid (R00371, EC 2.3.1.29). Catalysed by glycine C-acetyltransferase: gcat (119956400).
Aminoacetone => Methylglyoxal. Aminoacetone + H2O + Oxygen <=> Methylglyoxal + Ammonia + Hydrogen peroxide (R02529, EC 1.4.3.4). Catalysed by monoamine oxidase: 119958431.
Glycine <=> Glyoxylate. Glycine + 2-Oxoglutarate <=> Glyoxylate + L-Glutamate (R00372, EC 2.6.1.44). Catalysed by alanine-glyoxylate transaminase / serine-glyoxylate transaminase / serine-pyruvate transaminase: agxta (119976199).
Glycine => Guanidinoacetate. L-Arginine + Glycine <=> L-Ornithine + Guanidinoacetate (R00565, EC 2.1.4.1). Catalysed by glycine amidinotransferase: gatm (119974211), 119974212.
Glycine <=> L-Allothreonine. L-Allothreonine <=> Glycine + Acetaldehyde (R06171, EC 4.1.2.48). Catalysed by threonine aldolase: tha1.
L-Threonine => 2-Oxobutanoate. L-Threonine <=> 2-Oxobutanoate + Ammonia (R00996, EC 4.3.1.19). Catalysed by threonine dehydratase: 119956084; L-serine/L-threonine ammonia-lyase: sdsl.
L-Threonine => L-2-Amino-3-oxobutanoic acid. L-Threonine + NAD+ <=> L-2-Amino-3-oxobutanoic acid + NADH + H+ (R01465, EC 1.1.1.103). Catalysed by threonine 3-dehydrogenase: tdh (119967437).
L-Serine <=> Hydroxypyruvate. L-Serine + Pyruvate <=> Hydroxypyruvate + L-Alanine (R00585, EC 2.6.1.51). Catalysed by alanine-glyoxylate transaminase / serine-glyoxylate transaminase / serine-pyruvate transaminase: agxta.
L-Serine <=> Glycine. L-Serine + Glyoxylate <=> Hydroxypyruvate + Glycine (R00588, EC 2.6.1.45). Catalysed by alanine-glyoxylate transaminase / serine-glyoxylate transaminase / serine-pyruvate transaminase: agxta.
L-Serine <=> D-Serine (R00589, EC 5.1.1.18). Catalysed by serine racemase: 119958822.
D-Serine <=> Pyruvate. D-Serine <=> Pyruvate + Ammonia (R00221, EC 4.3.1.18). Catalysed by D-serine ammonia-lyase: 119972365.
D-Glycerate => 2-Phospho-D-glycerate. D-Glycerate + ATP <=> 2-Phospho-D-glycerate + ADP (R08572, EC 2.7.1.165). Catalysed by glycerate 2-kinase: glyctk (119973845).
2-Phospho-D-glycerate <=> 3-Phospho-D-glycerate (R01518, EC 5.4.2.11). Catalysed by 2,3-bisphosphoglycerate-dependent phosphoglycerate mutase: 119957404, pgam1b (119979729); bisphosphoglycerate/phosphoglycerate mutase: bpgm (119973314).

Modules complete in this genome:
Serine biosynthesis, glycerate-3P => serine (M00020)
Creatine pathway (M00047)
Betaine biosynthesis, choline => betaine (M00555)
Glycine cleavage system (M00621)
Betaine metabolism, animals, betaine => glycine (M00974)
